Organism: Hymenobacter lapidiphilus. Proteins placed by automatic annotation (unreviewed entries).

Sub-pathway: 2-amino-4-hydroxy-6-hydroxymethyl-7,8-dihydropteridine diphosphate from 7,8-dihydroneopterin triphosphate
Step 3 of 4: dihydroneopterin aldolase (EC 4.1.2.25). Genes: folB (HW554_01900, A0A7Y7PLC2)
  7,8-dihydroneopterin = 6-hydroxymethyl-7,8-dihydropterin + glycolaldehyde [RHEA:10540]

Sub-pathway: 5,6,7,8-tetrahydrofolate from 7,8-dihydrofolate
Step 1 of 1: dihydrofolate reductase (EC 1.5.1.3). Genes: HW554_03840 (A0A7Y7U547)
  (6S)-5,6,7,8-tetrahydrofolate + NADP(+) = 7,8-dihydrofolate + NADPH + H(+) [RHEA:15009]

Not placed at a step:
Other members. Genes: folK (HW554_08625, A0A7Y7PNW5)

Pathway: tetrahydrofolate biosynthesis (cofactor biosynthesis) in Hymenobacter lapidiphilus.
